A KEGG organism pathway
Organism: Aeromonas sp. 2692-1 (Prokaryotes > Bacteria > other Gammaproteobacteria > Aeromonas)
The steps and any description are KEGG's general ones. This genome's genes are matched to them by orthology.

Reactions
- di-trans,poly-cis-Undecaprenyl diphosphate => di-trans,poly-cis-Undecaprenyl phosphate. di-trans,poly-cis-Undecaprenyl diphosphate + H2O <=> di-trans,poly-cis-Undecaprenyl phosphate + Orthophosphate (R05627, EC 3.6.1.27). Catalysed by undecaprenyl-diphosphatase: E5E97_03310; undecaprenyl-diphosphatase: E5E97_08995.

Name of this pathway: Teichoic acid biosynthesis - Aeromonas sp. 2692-1
KEGG pathway aej00552
Class: Metabolism > Glycan biosynthesis and metabolism
